Protein neddylation in Penicillium steckii

Class: Protein modification. Proteins placed by automatic annotation (unreviewed entries).

Other members. Genes: PENSTE_c004G06065 (A0A1V6TLI2)
